coumarins biosynthesis (engineered) in Cladosiphon okamuranus
Subsystem of cokagem C.okamuranus carotenoid curated, a genome-scale metabolic model of Cladosiphon okamuranus. It holds 3 reactions and 3 genes.

reaction | equation | compartment | EC | gene rule | PMID
4-Coumarate:CoA ligase (AMP-forming) | 4-coumarate + coenzyme A + ATP => 4-coumaroyl-CoA + AMP + diphosphate | cytosol | - | (g16417.t1) or (g11358.t1) | -
3,4-Dihydroxy-trans-cinnamate:CoA ligase (AMP-forming) | trans-caffeate + coenzyme A + ATP => trans-caffeoyl-CoA + AMP + diphosphate | cytosol | - | (g16417.t1) or (g11358.t1) | -
S-Adenosyl-L-methionine:caffeoyl-CoA 3-O-methyltransferase | trans-caffeoyl-CoA + S-adenosyl-L-methionine => feruloyl-CoA + H+ + S-adenosyl-L-homocysteine | cytosol | - | g10296.t1 | -